Ethanolamine degradation in Spirosoma pollinicola

Class: Amine and polyamine degradation. Proteins placed by automatic annotation (unreviewed entries).

Member: ethanolamine ammonia-lyase (EC 4.3.1.7). Genes: eutB (CWM47_19505, A0A2K8Z1Q6), eutC (CWM47_19500, A0A2K8Z1U2)
  ethanolamine = acetaldehyde + NH4(+) [RHEA:15313]
